Pyridoxal 5'-phosphate salvage in Vibrio agarilyticus

Class: Cofactor metabolism. Proteins placed by automatic annotation (unreviewed entries).

Sub-pathway: pyridoxal 5'-phosphate from pyridoxine 5'-phosphate
Step 1 of 1: pyridoxal 5'-phosphate synthase (EC 1.4.3.5). Genes: pdxH (HGP28_03415, A0A7X8TNS9)
  pyridoxine 5'-phosphate + O2 = pyridoxal 5'-phosphate + H2O2 [RHEA:15149]
  pyridoxamine 5'-phosphate + O2 + H2O = pyridoxal 5'-phosphate + H2O2 + NH4(+) [RHEA:15817]
